One subsystem of Gut microbiome atlas model msp_0511, a genome-scale metabolic model of unclassified Muribaculaceae (metagenomic species pangenome msp_0511): 9 reactions.
The model file names no subsystems; reactions are grouped by the subsystem or pathway that their identifiers have in BiGG, VMH, KEGG or MetaCyc, so a group may be only a fragment of its pathway.

1. (R)-2-Methyl-3-oxopropanoyl-CoA CoA-carbonylmutase, EC 5.4.99.2
   L-methylmalonyl-CoA <=> Succinyl-CoA  (cytosol)

2. L-Leucine:2-oxoglutarate aminotransferase, EC 2.6.1.42, 2.6.1.6, 2.6.1.67
   2-Oxoglutarate + L-Leucine <=> L-Glutamate + 4MOP  (cytosol)

3. L-Valine:2-oxoglutarate aminotransferase, EC 2.6.1.42, 2.6.1.6
   2-Oxoglutarate + L-Valine <=> L-Glutamate + 3-Methyl-2-oxobutanoate  (cytosol)

4. L-Isoleucine:2-oxoglutarate aminotransferase, EC 2.6.1.42
   2-Oxoglutarate + L-Isoleucine <=> L-Glutamate + 3MOP  (cytosol)

5. Propanoyl-CoA:carbon-dioxide ligase (ADP-forming), EC 6.4.1.3
   ATP + Propionyl-CoA + H2CO3 => ADP + Phosphate + H+ + D-methylmalonyl-CoA  (cytosol)

6. (R)-2-Methyl-3-oxopropanoyl-CoA 2-epimerase, EC 5.1.99.1
   L-methylmalonyl-CoA <=> D-methylmalonyl-CoA  (cytosol)

7. (S)-Methylmalonate semialdehyde:NAD+ oxidoreductase, EC 1.2.1.3
   H2O + NAD + 3-Oxo-2-methylpropanoate => NADH + 2 H+ + Methylmalonate  (cytosol)

8. 3-Methylbutanoyl-CoA:(acceptor) 2,3-oxidoreductase, EC 1.3.99.3, 1.3.99.10
   FADH2 + Dimethylacryloyl-CoA => FAD + Isovaleryl-CoA  (cytosol)

9. 3-Methylcrotonoyl-CoA:carbon-dioxide ligase (ADP-forming), EC 6.4.1.4
   ATP + H2CO3 + Dimethylacryloyl-CoA <=> ADP + Phosphate + H+ + 3-Methylglutaconyl-CoA  (cytosol)

Subsystem: Valine, leucine and isoleucine degradation